Organism: Magnolia biondii
Source: MapMan bin assignment (PLAZA 5.0)

Mitochondrial protease complexes (6):
MBI01_g20326_MAGBIO, MBI04_g31158_MAGBIO, MBI05_g28373_MAGBIO, MBI06_g05044_MAGBIO, MBI13_g01851_MAGBIO, MBI14_g12126_MAGBIO

Plastidial protease complexes (4):
MBI04_g09490_MAGBIO, MBI05_g03462_MAGBIO, MBI05_g25546_MAGBIO, MBI05_g29539_MAGBIO

MapMan bin: Protein homeostasis > proteolysis > metallopeptidase activities > FtsH endopeptidase activities
Identifier: 19.4.5.8
Parent bin: Protein homeostasis > proteolysis > metallopeptidase activities
Child terms with annotated genes: Protein homeostasis > proteolysis > metallopeptidase activities > FtsH endopeptidase activities > FtsH mitochondrial protease complexes (6); Protein homeostasis > proteolysis > metallopeptidase activities > FtsH endopeptidase activities > FtsH plastidial protease complexes (4)
